EMBL GEMs Microvirga guangxiensis CGMCC 1 7666: Anaplerotic Reactions
Organism: Microvirga guangxiensis CGMCC 1 7666
7 reactions and 10 genes.
The model file names no subsystems; reactions are grouped by the subsystem or pathway that their identifiers have in BiGG, VMH, KEGG or MetaCyc, so a group may be only a fragment of its pathway.

1. Isocitrate lyase, EC 4.1.3.1
   Isocitrate => Glyoxylate + Succinate  (cytosol)
   Genes: WP_091130618.1

2. Malate synthase, EC 2.3.3.9
   Acetyl-CoA + Glyoxylate + H2O => CoA + H+ + L-Malate  (cytosol)
   Genes: WP_091138883.1

3. Malic enzyme (NADP), EC 1.1.1.40
   L-Malate + NADP+ => CO2 + NADPH + Pyruvate  (cytosol)
   Genes: WP_091128121.1 or WP_091139025.1

4. Inorganic diphosphatase, EC 3.6.1.1
   H2O + Diphosphate => H+ + 2 Phosphate  (cytosol)
   Genes: WP_091128074.1 or WP_091130629.1 or WP_091131949.1 or WP_091138498.1

5. Inorganic triphosphatase, EC 3.6.1.25
   H2O + Inorganic triphosphate => H+ + Phosphate + Diphosphate  (cytosol)
   Genes: WP_091128074.1 or WP_091130629.1 or WP_091138498.1

6. Phosphoenolpyruvate carboxylase, EC 4.1.1.31
   CO2 + H2O + Phosphoenolpyruvate => H+ + Oxaloacetate + Phosphate  (cytosol)
   Genes: WP_091131388.1

7. Phosphoenolpyruvate carboxykinase, EC 4.1.1.49
   ATP + Oxaloacetate => ADP + CO2 + Phosphoenolpyruvate  (cytosol)
   Genes: WP_091132997.1

Genes: WP_091130618.1, WP_091138883.1, WP_091128121.1, WP_091139025.1, WP_091128074.1, WP_091130629.1, WP_091131949.1, WP_091138498.1, WP_091131388.1, WP_091132997.1